Organism: Homo sapiens

Predicted complexes listed under this subunit:
- [this subunit], DZIP1L, CBY1 [hu.MAP3]
- CD6, VEZF1, [this subunit], DZIP1L, TIFA, MYNN [hu.MAP3]
- CD6, VEZF1, PTRH1, [this subunit], DZIP1L, MYNN [hu.MAP3]
- CD6, VEZF1, [this subunit], DZIP1L, MYNN, DUSP12 [hu.MAP3]
- CD6, VEZF1, PTRH1, [this subunit], DZIP1L, TIFA, MYNN [hu.MAP3]
- CD6, GRK5, VEZF1, [this subunit], DZIP1L, TIFA, MYNN, CBY1 [hu.MAP3]

Subunit: DZIP1